# Fatty acid degradation - Chimaeribacter arupi
KEGG pathway caru00071
Organism: Chimaeribacter arupi (Prokaryotes > Bacteria > Enterobacteria > Chimaeribacter)
The steps and any description are KEGG's general ones. This genome's genes are matched to them by orthology.
Class: Metabolism > Lipid metabolism

beta-Oxidation (module M00087, complete in this genome):
Step 1: Palmitoyl-CoA => trans-Hexadec-2-enoyl-CoA. Palmitoyl-CoA + FAD <=> trans-Hexadec-2-enoyl-CoA + FADH2 (R01279, EC 1.3.99.-). Catalysed by acyl-CoA dehydrogenase: fadE (P0E69_15735).
Step 2: trans-Hexadec-2-enoyl-CoA <=> (S)-3-Hydroxyhexadecanoyl-CoA. (S)-3-Hydroxyhexadecanoyl-CoA <=> trans-Hexadec-2-enoyl-CoA + H2O (R04738, EC 4.2.1.17). Catalysed by 3-hydroxyacyl-CoA dehydrogenase / enoyl-CoA hydratase / 3-hydroxybutyryl-CoA epimerase: fadJ (P0E69_05775); 3-hydroxyacyl-CoA dehydrogenase / enoyl-CoA hydratase / 3-hydroxybutyryl-CoA epimerase / enoyl-CoA isomerase: fadB (P0E69_18595).
Step 3: (S)-3-Hydroxyhexadecanoyl-CoA <=> 3-Oxopalmitoyl-CoA. (S)-3-Hydroxyhexadecanoyl-CoA + NAD+ <=> 3-Oxopalmitoyl-CoA + NADH + H+ (R04737, EC 1.1.1.35). Catalysed by 3-hydroxyacyl-CoA dehydrogenase / enoyl-CoA hydratase / 3-hydroxybutyryl-CoA epimerase: fadJ; 3-hydroxyacyl-CoA dehydrogenase / enoyl-CoA hydratase / 3-hydroxybutyryl-CoA epimerase / enoyl-CoA isomerase: fadB.
Step 4: 3-Oxopalmitoyl-CoA <=> Tetradecanoyl-CoA + Acetyl-CoA. Tetradecanoyl-CoA + Acetyl-CoA <=> CoA + 3-Oxopalmitoyl-CoA (R03991, EC 2.3.1.16). Catalysed by acetyl-CoA acyltransferase: fadI (P0E69_05770), fadA (P0E69_18600).
Step 5: Tetradecanoyl-CoA => trans-Tetradec-2-enoyl-CoA. Tetradecanoyl-CoA + FAD <=> trans-Tetradec-2-enoyl-CoA + FADH2 (R03990, EC 1.3.99.-). Catalysed by acyl-CoA dehydrogenase: fadE.
Step 6: trans-Tetradec-2-enoyl-CoA <=> (S)-3-Hydroxytetradecanoyl-CoA. (S)-3-Hydroxytetradecanoyl-CoA <=> trans-Tetradec-2-enoyl-CoA + H2O (R04740, EC 4.2.1.17). Catalysed by 3-hydroxyacyl-CoA dehydrogenase / enoyl-CoA hydratase / 3-hydroxybutyryl-CoA epimerase: fadJ; 3-hydroxyacyl-CoA dehydrogenase / enoyl-CoA hydratase / 3-hydroxybutyryl-CoA epimerase / enoyl-CoA isomerase: fadB.
Step 7: (S)-3-Hydroxytetradecanoyl-CoA <=> 3-Oxotetradecanoyl-CoA. (S)-3-Hydroxytetradecanoyl-CoA + NAD+ <=> 3-Oxotetradecanoyl-CoA + NADH (R04739, EC 1.1.1.35). Catalysed by 3-hydroxyacyl-CoA dehydrogenase / enoyl-CoA hydratase / 3-hydroxybutyryl-CoA epimerase: fadJ; 3-hydroxyacyl-CoA dehydrogenase / enoyl-CoA hydratase / 3-hydroxybutyryl-CoA epimerase / enoyl-CoA isomerase: fadB.
Step 8: 3-Oxotetradecanoyl-CoA <=> Lauroyl-CoA + Acetyl-CoA. Lauroyl-CoA + Acetyl-CoA <=> CoA + 3-Oxotetradecanoyl-CoA (R03858, EC 2.3.1.16). Catalysed by acetyl-CoA acyltransferase: fadI, fadA.
Step 9: Lauroyl-CoA => 2-trans-Dodecenoyl-CoA. Lauroyl-CoA + FAD <=> 2-trans-Dodecenoyl-CoA + FADH2 (R03857, EC 1.3.99.-). Catalysed by acyl-CoA dehydrogenase: fadE.
Step 10: 2-trans-Dodecenoyl-CoA <=> (S)-3-Hydroxydodecanoyl-CoA. (S)-3-Hydroxydodecanoyl-CoA <=> 2-trans-Dodecenoyl-CoA + H2O (R04170, EC 4.2.1.17). Catalysed by 3-hydroxyacyl-CoA dehydrogenase / enoyl-CoA hydratase / 3-hydroxybutyryl-CoA epimerase: fadJ; 3-hydroxyacyl-CoA dehydrogenase / enoyl-CoA hydratase / 3-hydroxybutyryl-CoA epimerase / enoyl-CoA isomerase: fadB.
Step 11: (S)-3-Hydroxydodecanoyl-CoA <=> 3-Oxododecanoyl-CoA. (S)-3-Hydroxydodecanoyl-CoA + NAD+ <=> 3-Oxododecanoyl-CoA + NADH + H+ (R04741, EC 1.1.1.35). Catalysed by 3-hydroxyacyl-CoA dehydrogenase / enoyl-CoA hydratase / 3-hydroxybutyryl-CoA epimerase: fadJ; 3-hydroxyacyl-CoA dehydrogenase / enoyl-CoA hydratase / 3-hydroxybutyryl-CoA epimerase / enoyl-CoA isomerase: fadB.
Step 12: 3-Oxododecanoyl-CoA <=> Decanoyl-CoA + Acetyl-CoA. Decanoyl-CoA + Acetyl-CoA <=> CoA + 3-Oxododecanoyl-CoA (R04742, EC 2.3.1.16). Catalysed by acetyl-CoA acyltransferase: fadI, fadA.
Step 13: Decanoyl-CoA => trans-Dec-2-enoyl-CoA. Decanoyl-CoA + FAD <=> trans-Dec-2-enoyl-CoA + FADH2 (R04754, EC 1.3.99.-). Catalysed by acyl-CoA dehydrogenase: fadE.
Step 14: trans-Dec-2-enoyl-CoA <=> (S)-Hydroxydecanoyl-CoA. (S)-Hydroxydecanoyl-CoA <=> trans-Dec-2-enoyl-CoA + H2O (R04744, EC 4.2.1.17). Catalysed by 3-hydroxyacyl-CoA dehydrogenase / enoyl-CoA hydratase / 3-hydroxybutyryl-CoA epimerase: fadJ; 3-hydroxyacyl-CoA dehydrogenase / enoyl-CoA hydratase / 3-hydroxybutyryl-CoA epimerase / enoyl-CoA isomerase: fadB.
Step 15: (S)-Hydroxydecanoyl-CoA <=> 3-Oxodecanoyl-CoA. Reaction R04743. No gene is listed for this step.
Step 16: 3-Oxodecanoyl-CoA <=> Octanoyl-CoA + Acetyl-CoA. Octanoyl-CoA + Acetyl-CoA <=> CoA + 3-Oxodecanoyl-CoA (R03778, EC 2.3.1.16). Catalysed by acetyl-CoA acyltransferase: fadI, fadA.
Step 17: Octanoyl-CoA => trans-Oct-2-enoyl-CoA. Octanoyl-CoA + FAD <=> trans-Oct-2-enoyl-CoA + FADH2 (R03777, EC 1.3.99.-). Catalysed by acyl-CoA dehydrogenase: fadE.
Step 18: trans-Oct-2-enoyl-CoA <=> (S)-3-Hydroxyoctanoyl-CoA. (S)-3-Hydroxyoctanoyl-CoA <=> trans-Oct-2-enoyl-CoA + H2O (R04746, EC 4.2.1.17). Catalysed by 3-hydroxyacyl-CoA dehydrogenase / enoyl-CoA hydratase / 3-hydroxybutyryl-CoA epimerase: fadJ; 3-hydroxyacyl-CoA dehydrogenase / enoyl-CoA hydratase / 3-hydroxybutyryl-CoA epimerase / enoyl-CoA isomerase: fadB.
Step 19: (S)-3-Hydroxyoctanoyl-CoA <=> 3-Oxooctanoyl-CoA. (S)-3-Hydroxyoctanoyl-CoA + NAD+ <=> 3-Oxooctanoyl-CoA + NADH + H+ (R04745, EC 1.1.1.35). Catalysed by 3-hydroxyacyl-CoA dehydrogenase / enoyl-CoA hydratase / 3-hydroxybutyryl-CoA epimerase: fadJ; 3-hydroxyacyl-CoA dehydrogenase / enoyl-CoA hydratase / 3-hydroxybutyryl-CoA epimerase / enoyl-CoA isomerase: fadB.
Step 20: 3-Oxooctanoyl-CoA <=> Hexanoyl-CoA + Acetyl-CoA. Hexanoyl-CoA + Acetyl-CoA <=> CoA + 3-Oxooctanoyl-CoA (R04747, EC 2.3.1.16). Catalysed by acetyl-CoA acyltransferase: fadI, fadA.
Step 21: Hexanoyl-CoA => trans-Hex-2-enoyl-CoA. Hexanoyl-CoA + FAD <=> trans-Hex-2-enoyl-CoA + FADH2 (R04751, EC 1.3.99.-). Catalysed by acyl-CoA dehydrogenase: fadE.
Step 22: trans-Hex-2-enoyl-CoA <=> (S)-Hydroxyhexanoyl-CoA. (S)-Hydroxyhexanoyl-CoA <=> trans-Hex-2-enoyl-CoA + H2O (R04749, EC 4.2.1.17). Catalysed by 3-hydroxyacyl-CoA dehydrogenase / enoyl-CoA hydratase / 3-hydroxybutyryl-CoA epimerase: fadJ; 3-hydroxyacyl-CoA dehydrogenase / enoyl-CoA hydratase / 3-hydroxybutyryl-CoA epimerase / enoyl-CoA isomerase: fadB.
Step 23: (S)-Hydroxyhexanoyl-CoA <=> 3-Oxohexanoyl-CoA. (S)-Hydroxyhexanoyl-CoA + NAD+ <=> 3-Oxohexanoyl-CoA + NADH + H+ (R04748, EC 1.1.1.35). Catalysed by 3-hydroxyacyl-CoA dehydrogenase / enoyl-CoA hydratase / 3-hydroxybutyryl-CoA epimerase: fadJ; 3-hydroxyacyl-CoA dehydrogenase / enoyl-CoA hydratase / 3-hydroxybutyryl-CoA epimerase / enoyl-CoA isomerase: fadB.
Step 24: 3-Oxohexanoyl-CoA <=> Butanoyl-CoA + Acetyl-CoA. Acetyl-CoA + Butanoyl-CoA <=> CoA + 3-Oxohexanoyl-CoA (R01177, EC 2.3.1.16). Catalysed by acetyl-CoA acyltransferase: fadI, fadA.
Step 25: Butanoyl-CoA => Crotonoyl-CoA. Butanoyl-CoA + FAD <=> FADH2 + Crotonoyl-CoA (R01175, EC 1.3.99.-). Catalysed by acyl-CoA dehydrogenase: fadE.
Step 26: Crotonoyl-CoA <=> (S)-3-Hydroxybutanoyl-CoA. (S)-3-Hydroxybutanoyl-CoA <=> Crotonoyl-CoA + H2O (R03026, EC 4.2.1.17). Catalysed by 3-hydroxyacyl-CoA dehydrogenase / enoyl-CoA hydratase / 3-hydroxybutyryl-CoA epimerase: fadJ; 3-hydroxyacyl-CoA dehydrogenase / enoyl-CoA hydratase / 3-hydroxybutyryl-CoA epimerase / enoyl-CoA isomerase: fadB.
Step 27: (S)-3-Hydroxybutanoyl-CoA <=> Acetoacetyl-CoA. (S)-3-Hydroxybutanoyl-CoA + NAD+ <=> Acetoacetyl-CoA + NADH + H+ (R01975, EC 1.1.1.35). Catalysed by 3-hydroxyacyl-CoA dehydrogenase / enoyl-CoA hydratase / 3-hydroxybutyryl-CoA epimerase: fadJ; 3-hydroxyacyl-CoA dehydrogenase / enoyl-CoA hydratase / 3-hydroxybutyryl-CoA epimerase / enoyl-CoA isomerase: fadB.
Step 28: Acetoacetyl-CoA <=> Acetyl-CoA. 2 Acetyl-CoA <=> CoA + Acetoacetyl-CoA (R00238, EC 2.3.1.16). Catalysed by acetyl-CoA acyltransferase: fadI, fadA.

Further reactions:
  Hexadecanoic acid <=> Palmitoyl-CoA. ATP + Hexadecanoic acid + CoA <=> AMP + Palmitoyl-CoA + Diphosphate (R01280, EC 6.2.1.3). Catalysed by long-chain-fatty-acid---CoA ligase: fadD (P0E69_09300).
  (S)-3-Hydroxybutanoyl-CoA <=> (R)-3-Hydroxybutanoyl-CoA (R03276, EC 5.1.2.3). Catalysed by 3-hydroxyacyl-CoA dehydrogenase / enoyl-CoA hydratase / 3-hydroxybutyryl-CoA epimerase: fadJ; 3-hydroxyacyl-CoA dehydrogenase / enoyl-CoA hydratase / 3-hydroxybutyryl-CoA epimerase / enoyl-CoA isomerase: fadB.
  Acyl-carrier protein + Long-chain fatty acid <=> Long-chain acyl-[acyl-carrier protein]. ATP + Long-chain fatty acid + Acyl-carrier protein <=> AMP + Diphosphate + Long-chain acyl-[acyl-carrier protein] (R01406, EC 6.2.1.20). Catalysed by acyl-[acyl-carrier-protein]-phospholipid O-acyltransferase / long-chain-fatty-acid--[acyl-carrier-protein] ligase: aas (P0E69_04065).
  cis,cis-3,6-Dodecadienoyl-CoA <=> trans,cis-Lauro-2,6-dienoyl-CoA (R04756, EC 5.3.3.8). Catalysed by 3-hydroxyacyl-CoA dehydrogenase / enoyl-CoA hydratase / 3-hydroxybutyryl-CoA epimerase / enoyl-CoA isomerase: fadB.
  Primary alcohol <=> Aldehyde. Primary alcohol + NAD+ <=> Aldehyde + NADH + H+ (R00623, EC 1.1.1.1). Catalysed by S-(hydroxymethyl)glutathione dehydrogenase / alcohol dehydrogenase: P0E69_13280; acetaldehyde dehydrogenase / alcohol dehydrogenase: adhE (P0E69_11220); alcohol dehydrogenase, propanol-preferring: adhP (P0E69_13860); alcohol dehydrogenase: fucO (P0E69_07535).
  Aldehyde <=> Fatty acid. Aldehyde + NAD+ + H2O <=> Fatty acid + NADH + H+ (R00631, EC 1.2.1.3). Catalysed by aldehyde dehydrogenase (NAD+): P0E69_07480.

Modules complete in this genome:
  beta-Oxidation, acyl-CoA synthesis (M00086)
  beta-Oxidation (M00087)
